RNA biosynthesis > RNA polymerase II-dependent transcription > transcription initiation > TFIIh basal transcription factor complex > core module
Chara braunii, MapMan bin assignment (PLAZA 5.0)

Identifier: 15.3.3.5.1
Parent bin: RNA biosynthesis > RNA polymerase II-dependent transcription > transcription initiation > TFIIh basal transcription factor complex
Child terms with annotated genes: RNA biosynthesis > RNA polymerase II-dependent transcription > transcription initiation > TFIIh basal transcription factor complex > core module > component RAD3/XPD (1); RNA biosynthesis > RNA polymerase II-dependent transcription > transcription initiation > TFIIh basal transcription factor complex > core module > component SSL1 (1); RNA biosynthesis > RNA polymerase II-dependent transcription > transcription initiation > TFIIh basal transcription factor complex > core module > component SSL2/XPB (1); RNA biosynthesis > RNA polymerase II-dependent transcription > transcription initiation > TFIIh basal transcription factor complex > core module > component TFB1 (1); RNA biosynthesis > RNA polymerase II-dependent transcription > transcription initiation > TFIIh basal transcription factor complex > core module > component TFB2 (2); RNA biosynthesis > RNA polymerase II-dependent transcription > transcription initiation > TFIIh basal transcription factor complex > core module > component TFB4 (1); RNA biosynthesis > RNA polymerase II-dependent transcription > transcription initiation > TFIIh basal transcription factor complex > core module > component TFB5 (1)

RNA biosynthesis > RNA polymerase II-dependent transcription > transcription initiation > TFIIh basal transcription factor complex > core module > component RAD3/XPD (1):
CBR_g47089

RNA biosynthesis > RNA polymerase II-dependent transcription > transcription initiation > TFIIh basal transcription factor complex > core module > component SSL1 (1):
CBR_g21234

RNA biosynthesis > RNA polymerase II-dependent transcription > transcription initiation > TFIIh basal transcription factor complex > core module > component SSL2/XPB (1):
CBR_g34305

RNA biosynthesis > RNA polymerase II-dependent transcription > transcription initiation > TFIIh basal transcription factor complex > core module > component TFB1 (1):
CBR_g28523

RNA biosynthesis > RNA polymerase II-dependent transcription > transcription initiation > TFIIh basal transcription factor complex > core module > component TFB2 (2):
CBR_g44575, CBR_g45762

RNA biosynthesis > RNA polymerase II-dependent transcription > transcription initiation > TFIIh basal transcription factor complex > core module > component TFB4 (1):
CBR_g36358

RNA biosynthesis > RNA polymerase II-dependent transcription > transcription initiation > TFIIh basal transcription factor complex > core module > component TFB5 (1):
CBR_g51826
